L-leucine biosynthesis in Ciceribacter lividus

Class: Amino-acid biosynthesis. Proteins placed by automatic annotation (unreviewed entries).

Sub-pathway: L-leucine from 3-methyl-2-oxobutanoate
Step 1 of 4: 2-isopropylmalate synthase (EC 2.3.3.13). Genes: leuA (DFR48_101196, A0A6I7HVV2)
  3-methyl-2-oxobutanoate + acetyl-CoA + H2O = (2S)-2-isopropylmalate + CoA + H(+) [RHEA:21524]
Step 2 of 4: 3-isopropylmalate dehydratase (EC 4.2.1.33). Genes: leuD (DFR48_10455, A0A6I7HM90), leuC (DFR48_10424, A0A6I7HP45)
  (2R,3S)-3-isopropylmalate = (2S)-2-isopropylmalate [RHEA:32287]
Step 3 of 4: 3-isopropylmalate dehydrogenase (EC 1.1.1.85). Genes: leuB (DFR48_10454, A0A6I7HNK7)
  (2R,3S)-3-isopropylmalate + NAD(+) = 4-methyl-2-oxopentanoate + CO2 + NADH [RHEA:32271]
Step 4 of 4: branched-chain-amino-acid transaminase (EC 2.6.1.42). Genes: DFR48_10231 (A0A6I7HP59)
  L-isoleucine + 2-oxoglutarate = (S)-3-methyl-2-oxopentanoate + L-glutamate [RHEA:24801]
  L-valine + 2-oxoglutarate = 3-methyl-2-oxobutanoate + L-glutamate [RHEA:24813]
  L-leucine + 2-oxoglutarate = 4-methyl-2-oxopentanoate + L-glutamate [RHEA:18321]
